Vesicle trafficking > exocytic trafficking > exocytosis regulation > regulatory protein (NERD1)
Musa acuminata, MapMan bin assignment (PLAZA 5.0)

Identifier: 22.5.2.3
Parent bin: Vesicle trafficking > exocytic trafficking > exocytosis regulation

Genes assigned to this bin (1):
- Ma02_g14110
